Carbohydrate-active enzymes of one genome, by CAZy family (locus or protein name [GenBank protein]).
Glycoside Hydrolases (GH) in 33 proteins; GlycosylTransferases (GT) in 26 proteins; Carbohydrate Esterases (CE) in 2 proteins; Auxiliary Activitys (AA) in 1 proteins; Carbohydrate-Binding Modules (CBM) in 5 proteins

GH1 (5): S100424_00634 [ARW24073.1]; S100424_01915 [ARW25318.1]; S100424_01064 [ARW24500.1]; S100424_00082 (BglA) [ARW23555.1]; S100424_00231 [ARW23697.1]
GH2 (2): S100424_00931 (EbgA) [ARW24367.1]; S100424_00681 [ARW24120.1]
GH3 (1): S100424_00631 (BglX) [ARW24070.1]
GH18 (1): S100424_00662 [ARW24101.1]
GH25 (4): S100424_01185 [ARW24621.1]; S100424_00880 [ARW24316.1]; S100424_00559 [ARW24024.1]; S100424_00881 [ARW24317.1]
GH29 (2): S100424_01967 [ARW25369.1]; S100424_00660 (FucA) [ARW24099.1]
GH31 (2): S100424_00137 (YicI) [ARW23607.1]; S100424_01775 (MalZ) [ARW25178.1]
GH32 (1): S100424_02036 (SacA) [ARW25438.1]
GH36 (1): S100424_02047 (GalA) [ARW25449.1]
GH43 (1): S100424_00168 [ARW23638.1]
GH43+CBM91 (1): S100424_01886 (XynB) [ARW25289.1]
GH63 (1): S100424_00539 [ARW24004.1]
GH73 (2): S100424_00435 (CwlA) [ARW23901.1]; S100424_01513 [ARW24933.1]
GH78 (2): S100424_00659 [ARW24098.1]; S100424_00740 [ARW24178.1]
GH123 (1): S100424_00636 [ARW24075.1]
GH126 (1): S100424_00287 [ARW23753.1]
GH170 (2): S100424_00186 [ARW23656.1]; S100424_01969 [ARW25371.1]
GHnc (2): S100424_00870 [ARW24306.1]; S100424_01193 [ARW24629.1]
GT2 (9): S100424_01832 [ARW25235.1]; S100424_01737 (Dpm1) [ARW25140.1]; S100424_00529 [ARW23994.1]; S100424_00533 [ARW23998.1]; S100424_00098 [ARW23568.1]; S100424_01833 [ARW25236.1]; S100424_01742 [ARW25145.1]; S100424_00081 (PgaC) [ARW23554.1]; S100424_00290 (MgdA) [ARW23756.1]
GT4 (7): S100424_01484 [ARW24904.1]; S100424_00573 (BgsB) [ARW24037.1]; S100424_00178 (TagE) [ARW23648.1]; S100424_01738 [ARW25141.1]; S100424_01933 (PimB) [ARW25336.1]; S100424_00574 (CpoA) [ARW24038.1]; S100424_00179 [ARW23649.1]
GT8+GT8 (2): S100424_00496 [ARW23961.1]; S100424_00172 (WaaO) [ARW23642.1]
GT26 (2): S100424_01663 (TagA) [ARW25075.1]; S100424_01939 [ARW25342.1]
GT28 (1): S100424_01309 (MurG) [ARW24744.1]
GT51 (2): S100424_00946 [ARW24382.1]; S100424_00696 [ARW24134.1]
GT119 (2): S100424_01278 [ARW24713.1]; S100424_01434 [ARW24856.1]
GTnc (1): S100424_00532 [ARW23997.1]
CE9 (2): S100424_01896 [ARW25299.1]; S100424_01665 (NagA) [ARW25077.1]
AA10 (1): S100424_00516 [ARW23981.1]
CBM50 (2): S100424_01475 [ARW24895.1]; S100424_01088 [ARW24524.1]
CBM50+CBM50 (1): S100424_01286 (CwlS) [ARW24721.1]
CBM50+GHnc (1): S100424_01476 [ARW24896.1]

Together, these records describe Pediococcus acidilactici SRCM100424.